A KEGG organism pathway
Organism: Roseinatronobacter sp. S2 (Prokaryotes > Bacteria > Alphaproteobacteria > Roseinatronobacter)
Genes are placed on KEGG's reference pathway by orthology. The organism may not use every step.

Reactions
* L-Tyrosine <=> 3-(4-Hydroxyphenyl)pyruvate. L-Tyrosine + 2-Oxoglutarate <=> 3-(4-Hydroxyphenyl)pyruvate + L-Glutamate (R00734, EC 2.6.1.1, 2.6.1.57, 2.6.1.9). Catalysed by aspartate aminotransferase: P8S53_11045; histidinol-phosphate aminotransferase: hisC (P8S53_04845), P8S53_10855; aromatic-amino-acid transaminase: P8S53_03975.
* Tyramine => 4-Hydroxyphenylacetaldehyde. Tyramine + H2O + Oxygen <=> 4-Hydroxyphenylacetaldehyde + Ammonia + Hydrogen peroxide (R02382, EC 1.4.3.4). Catalysed by monoamine oxidase: P8S53_02960, P8S53_18885.
* 2,4-Dihydroxyhept-2-enedioate => Succinate semialdehyde. Succinate semialdehyde + Pyruvate <=> 2,4-Dihydroxyhept-2-enedioate (R01647, EC 4.1.2.52). Catalysed by 4-hydroxy-2-oxoheptanedioate aldolase: P8S53_15440.
* Succinate semialdehyde => Succinate. Succinate semialdehyde + NAD+ + H2O <=> Succinate + NADH + H+ (R00713, EC 1.2.1.16). Catalysed by succinate-semialdehyde dehydrogenase / glutarate-semialdehyde dehydrogenase: P8S53_01025, P8S53_04020, P8S53_19120.
* Succinate semialdehyde => Succinate. Succinate semialdehyde + NADP+ + H2O <=> Succinate + NADPH + H+ (R00714, EC 1.2.1.16, 1.2.1.79). Catalysed by succinate-semialdehyde dehydrogenase / glutarate-semialdehyde dehydrogenase: P8S53_01025, P8S53_04020, P8S53_19120.
* Dopamine => 3,4-Dihydroxyphenylacetaldehyde. Dopamine + H2O + Oxygen <=> 3,4-Dihydroxyphenylacetaldehyde + Ammonia + Hydrogen peroxide (R04300, EC 1.4.3.4). Catalysed by monoamine oxidase: P8S53_02960, P8S53_18885.
* 3-Methoxytyramine => 3-Methoxy-4-hydroxyphenylacetaldehyde. 3-Methoxytyramine + H2O + Oxygen <=> 3-Methoxy-4-hydroxyphenylacetaldehyde + Hydrogen peroxide + Ammonia (R04890, EC 1.4.3.4). Catalysed by monoamine oxidase: P8S53_02960, P8S53_18885.
* L-Noradrenaline => 3,4-Dihydroxymandelaldehyde. L-Noradrenaline + H2O + Oxygen <=> 3,4-Dihydroxymandelaldehyde + Ammonia + Hydrogen peroxide (R02532, EC 1.4.3.4). Catalysed by monoamine oxidase: P8S53_02960, P8S53_18885.
* L-Normetanephrine => 3-Methoxy-4-hydroxyphenylglycolaldehyde. L-Normetanephrine + H2O + Oxygen <=> 3-Methoxy-4-hydroxyphenylglycolaldehyde + Ammonia + Hydrogen peroxide (R04893, EC 1.4.3.4). Catalysed by monoamine oxidase: P8S53_02960, P8S53_18885.
* L-Adrenaline => 3,4-Dihydroxymandelaldehyde. L-Adrenaline + H2O + Oxygen <=> 3,4-Dihydroxymandelaldehyde + Methylamine + Hydrogen peroxide (R02919, EC 1.4.3.4). Catalysed by monoamine oxidase: P8S53_02960, P8S53_18885.
* L-Metanephrine => 3-Methoxy-4-hydroxyphenylglycolaldehyde. L-Metanephrine + H2O + Oxygen <=> 3-Methoxy-4-hydroxyphenylglycolaldehyde + Hydrogen peroxide + Methylamine (R04894, EC 1.4.3.4). Catalysed by monoamine oxidase: P8S53_02960, P8S53_18885.
* 3,4-Dihydroxyphenylethyleneglycol <=> 3,4-Dihydroxymandelaldehyde. 3,4-Dihydroxyphenylethyleneglycol + NAD+ <=> 3,4-Dihydroxymandelaldehyde + NADH + H+ (R04880, EC 1.1.1.1). Catalysed by S-(hydroxymethyl)glutathione dehydrogenase / alcohol dehydrogenase: P8S53_15085; alcohol dehydrogenase, propanol-preferring: P8S53_03375.

The pathway described above: Tyrosine metabolism - Roseinatronobacter sp. S2
KEGG pathway pbae00350
Class: Metabolism > Amino acid metabolism
